Pathway: Carbon fixation in photosynthetic organisms - Stenotrophomonas rhizophila
KEGG pathway srh00710
Organism: Stenotrophomonas rhizophila (Prokaryotes > Bacteria > other Gammaproteobacteria > Stenotrophomonas)
Projected from a reference pathway through KEGG orthologs, so not all of it need apply to this organism.
Class: Metabolism > Energy metabolism

CAM (Crassulacean acid metabolism), dark (module M00168, complete in this genome):
1) Phosphoenolpyruvate + CO2 => Oxaloacetate. Orthophosphate + Oxaloacetate <=> H2O + Phosphoenolpyruvate + CO2 (R00345, EC 4.1.1.31). Catalysed by phosphoenolpyruvate carboxylase: BAY15_0823.
2) Oxaloacetate => (S)-Malate. (S)-Malate + NAD+ <=> Oxaloacetate + NADH + H+ (R00342, EC 1.1.1.37). Catalysed by malate dehydrogenase: BAY15_0959.

Reductive pentose phosphate cycle (Calvin cycle) (module M00165, partly present):
1) CO2 + D-Ribulose 1,5-bisphosphate => 3-Phospho-D-glycerate. Reaction R00024. No gene is listed for this step.
2) 3-Phospho-D-glycerate => 3-Phospho-D-glyceroyl phosphate. ATP + 3-Phospho-D-glycerate <=> ADP + 3-Phospho-D-glyceroyl phosphate (R01512, EC 2.7.2.3). Catalysed by phosphoglycerate kinase: BAY15_2973.
3) 3-Phospho-D-glyceroyl phosphate => D-Glyceraldehyde 3-phosphate. D-Glyceraldehyde 3-phosphate + Orthophosphate + NAD+ <=> 3-Phospho-D-glyceroyl phosphate + NADH + H+ (R01061, EC 1.2.1.12). Catalysed by glyceraldehyde 3-phosphate dehydrogenase (phosphorylating): BAY15_2976.
4) D-Glyceraldehyde 3-phosphate <=> Glycerone phosphate (R01015, EC 5.3.1.1). Catalysed by triosephosphate isomerase (TIM): BAY15_2579.
5) D-Glyceraldehyde 3-phosphate + Glycerone phosphate => D-Fructose 1,6-bisphosphate. D-Fructose 1,6-bisphosphate <=> Glycerone phosphate + D-Glyceraldehyde 3-phosphate (R01068, EC 4.1.2.13). Catalysed by fructose-bisphosphate aldolase, class I: BAY15_2970.
6) D-Fructose 1,6-bisphosphate => D-Fructose 6-phosphate. D-Fructose 1,6-bisphosphate + H2O <=> D-Fructose 6-phosphate + Orthophosphate (R00762, EC 3.1.3.11). Catalysed by fructose-1,6-bisphosphatase I: BAY15_0144.
7) D-Fructose 6-phosphate + D-Glyceraldehyde 3-phosphate <=> D-Erythrose 4-phosphate + D-Xylulose 5-phosphate (R01067, EC 2.2.1.1). Catalysed by transketolase: BAY15_2985.
8) D-Erythrose 4-phosphate + Glycerone phosphate => Sedoheptulose 1,7-bisphosphate. Sedoheptulose 1,7-bisphosphate <=> Glycerone phosphate + D-Erythrose 4-phosphate (R01829, EC 4.1.2.13). Catalysed by fructose-bisphosphate aldolase, class I: BAY15_2970.
9) From the product of step 7: D-Erythrose 4-phosphate + D-Fructose 6-phosphate => Sedoheptulose 7-phosphate + D-Glyceraldehyde 3-phosphate. Sedoheptulose 7-phosphate + D-Glyceraldehyde 3-phosphate <=> D-Erythrose 4-phosphate + D-Fructose 6-phosphate (R08575, EC 2.2.1.2). Catalysed by transaldolase: BAY15_0870.
10) From the product of step 8: Sedoheptulose 1,7-bisphosphate => Sedoheptulose 7-phosphate. Reaction R01845. No gene is listed for this step.
11) Sedoheptulose 7-phosphate + D-Glyceraldehyde 3-phosphate <=> D-Ribose 5-phosphate + D-Xylulose 5-phosphate (R01641, EC 2.2.1.1). Catalysed by transketolase: BAY15_2985.
12) D-Ribose 5-phosphate <=> D-Ribulose 5-phosphate (R01056, EC 5.3.1.6). Catalysed by ribose 5-phosphate isomerase A: BAY15_3029.
13) From the product of step 11: D-Xylulose 5-phosphate => D-Ribulose 5-phosphate. D-Ribulose 5-phosphate <=> D-Xylulose 5-phosphate (R01529, EC 5.1.3.1). Catalysed by ribulose-phosphate 3-epimerase: BAY15_3472.
14) D-Ribulose 5-phosphate => D-Ribulose 1,5-bisphosphate. Reaction R01523. No gene is listed for this step.

Further reactions:
* (S)-Malate <=> Pyruvate + CO2. (S)-Malate + NADP+ <=> Pyruvate + CO2 + NADPH + H+ (R00216, EC 1.1.1.40). Catalysed by malate dehydrogenase (oxaloacetate-decarboxylating)(NADP+): BAY15_3088.

Modules complete in this genome:
* CAM (Crassulacean acid metabolism), dark (M00168)
